A KEGG organism pathway
Organism: Persicobacter psychrovividus (Prokaryotes > Bacteria > Bacteroidota > Persicobacter)
Derived from the reference map by orthology, which does not show that the pathway is active here.

[Reaction sequence 1 (genes listed for only part of it)]
1. UDP-N-acetyl-alpha-D-glucosamine => UDP-3-O-(3-hydroxytetradecanoyl)-N-acetylglucosamine. (3R)-3-Hydroxytetradecanoyl-[acyl-carrier protein] + UDP-N-acetyl-alpha-D-glucosamine <=> Acyl-carrier protein + UDP-3-O-(3-hydroxytetradecanoyl)-N-acetylglucosamine (R04567, EC 2.3.1.129). Catalysed by UDP-N-acetylglucosamine acyltransferase: lpxA (PEPS_19950).
2. UDP-3-O-(3-hydroxytetradecanoyl)-N-acetylglucosamine => UDP-3-O-(3-hydroxytetradecanoyl)-D-glucosamine. UDP-3-O-(3-hydroxytetradecanoyl)-N-acetylglucosamine + H2O <=> UDP-3-O-(3-hydroxytetradecanoyl)-D-glucosamine + Acetate (R04587, EC 3.5.1.108). Catalysed by UDP-3-O-[3-hydroxymyristoyl] N-acetylglucosamine deacetylase / 3-hydroxyacyl-[acyl-carrier-protein] dehydratase: fabZ (PEPS_19940).
3. UDP-3-O-(3-hydroxytetradecanoyl)-D-glucosamine => UDP-2,3-bis(3-hydroxytetradecanoyl)glucosamine. UDP-3-O-(3-hydroxytetradecanoyl)-D-glucosamine + (3R)-3-Hydroxytetradecanoyl-[acyl-carrier protein] <=> UDP-2,3-bis(3-hydroxytetradecanoyl)glucosamine + Acyl-carrier protein (R04550, EC 2.3.1.191). Catalysed by UDP-3-O-[3-hydroxymyristoyl] glucosamine N-acyltransferase: lpxD (PEPS_19930).
4. UDP-2,3-bis(3-hydroxytetradecanoyl)glucosamine => Lipid X. UDP-2,3-bis(3-hydroxytetradecanoyl)glucosamine + H2O <=> UMP + Lipid X (R04549, EC 3.6.1.54). Catalysed by UDP-2,3-diacylglucosamine hydrolase: lpxH (PEPS_03540).
5. UDP-2,3-bis(3-hydroxytetradecanoyl)glucosamine + Lipid X => Lipid A disaccharide. UDP-2,3-bis(3-hydroxytetradecanoyl)glucosamine + Lipid X <=> UDP + Lipid A disaccharide (R04606, EC 2.4.1.182). Catalysed by lipid-A-disaccharide synthase: lpxB (PEPS_05870).
6. Lipid A disaccharide => 2,3,2'3'-Tetrakis(3-hydroxytetradecanoyl)-D-glucosaminyl-1,6-beta-D-glucosamine 1,4'-bisphosphate. ATP + Lipid A disaccharide <=> ADP + 2,3,2'3'-Tetrakis(3-hydroxytetradecanoyl)-D-glucosaminyl-1,6-beta-D-glucosamine 1,4'-bisphosphate (R04657, EC 2.7.1.130). Catalysed by tetraacyldisaccharide 4'-kinase: lpxK (PEPS_17630).
7. 2,3,2'3'-Tetrakis(3-hydroxytetradecanoyl)-D-glucosaminyl-1,6-beta-D-glucosamine 1,4'-bisphosphate => 3-Deoxy-D-manno-octulosonyl-lipid IV(A). 2,3,2'3'-Tetrakis(3-hydroxytetradecanoyl)-D-glucosaminyl-1,6-beta-D-glucosamine 1,4'-bisphosphate + CMP-3-deoxy-D-manno-octulosonate <=> 3-Deoxy-D-manno-octulosonyl-lipid IV(A) + CMP (R04658, EC 2.4.99.12). Catalysed by 3-deoxy-D-manno-octulosonic-acid transferase: PEPS_04160.
8. 3-Deoxy-D-manno-octulosonyl-lipid IV(A) => KDO2-lipid IVA. 3-Deoxy-D-manno-octulosonyl-lipid IV(A) + CMP-3-deoxy-D-manno-octulosonate <=> KDO2-lipid IVA + CMP (R05074, EC 2.4.99.13). Catalysed by 3-deoxy-D-manno-octulosonic-acid transferase: PEPS_04160.
9. KDO2-lipid IVA => Lauroyl-KDO2-lipid IV(A). Dodecanoyl-[acyl-carrier protein] + KDO2-lipid IVA <=> Lauroyl-KDO2-lipid IV(A) + Acyl-carrier protein (R05146, EC 2.3.1.241). Catalysed by Kdo2-lipid IVA lauroyltransferase/acyltransferase: PEPS_03320, PEPS_22370, PEPS_32960.
10. Lauroyl-KDO2-lipid IV(A) => KDO2-lipid A. Reaction R05075. No gene is listed for this step.

[Further reactions]
* 4'-Dephosphorylated 1-PEtN-KDO-lipid A => H. pylori KDO-lipid A. 4'-Dephosphorylated 1-PEtN-KDO-lipid A + H2O <=> H. pylori KDO-lipid A + (R)-3-(Tetradecanoyloxy)hexadecanoic acid (R12204, EC 3.1.1.-). Catalysed by lipid A 3-O-deacylase: PEPS_16350.
* KDO2-lipid A => 3'-O-Deacylated KDO2-lipid A. KDO2-lipid A + H2O <=> 3'-O-Deacylated KDO2-lipid A + (R)-3-(Tetradecanoyloxy)tetradecanoic acid (R12196, EC 3.1.1.-). Catalysed by lipid A 3-O-deacylase: PEPS_16350.
* Octadecanoyl-[acyl-carrier protein] + H. pylori KDO2-lipid IVA <=> Stearoyl-KDO2-lipid IVA + Acyl-carrier protein (R12193, EC 2.3.1.-). Catalysed by Kdo2-lipid IVA lauroyltransferase/acyltransferase: PEPS_03320, PEPS_22370, PEPS_32960.
* 3-Deoxy-D-manno-octulosonyl-lipid IV(A) + CMP-3-deoxy-D-manno-octulosonate <=> Di[3-deoxy-D-manno-octulosonyl]-lipid IV(A) + CMP (R06285, EC 2.4.99.13). Catalysed by 3-deoxy-D-manno-octulosonic-acid transferase: PEPS_04160.

[Other genes on the map]
* rfaF (PEPS_12640): ADP-heptosyltransferase [K02843; EC 2.4.99.24]

The pathway described above: Lipopolysaccharide biosynthesis - Persicobacter psychrovividus
KEGG pathway ppsv00540
Class: Metabolism > Glycan biosynthesis and metabolism
